Organism: Rickettsia sibirica 246. Proteins placed by automatic annotation (unreviewed entries).

Sub-pathway: CMP-3-deoxy-D-manno-octulosonate from 3-deoxy-D-manno-octulosonate and CTP
Step 1 of 1: 3-deoxy-manno-octulosonate cytidylyltransferase (EC 2.7.7.38). Genes: kdsB (rsib_orf176, Q7PBN6)
  3-deoxy-alpha-D-manno-oct-2-ulosonate + CTP = CMP-3-deoxy-beta-D-manno-octulosonate + diphosphate [RHEA:23448]

Pathway: CMP-3-deoxy-D-manno-octulosonate biosynthesis (nucleotide-sugar biosynthesis) in Rickettsia sibirica 246.
